Organism: Lupinus albus
Source: MapMan bin assignment (PLAZA 5.0)

Genes assigned to this bin (5):
Lalb_Chr00c24g0407441, Lalb_Chr00c54g0413631, Lalb_Chr05g0214291, Lalb_Chr05g0221021, Lalb_Chr16g0386511

MapMan bin: Protein homeostasis > ubiquitin-proteasome system > ubiquitin-fold protein deconjugation > RUB deconjugation > deneddylase activities > hydrolase (UCH3)
Identifier: 19.2.3.3.2.2
Parent bin: Protein homeostasis > ubiquitin-proteasome system > ubiquitin-fold protein deconjugation > RUB deconjugation > deneddylase activities
